2739433.3 (emmamglass/ProbioticsAndWomensHealth): Lysine biosynthesis
Organism: Erythrobacter mangrovi
13 reactions and 25 genes.
The model file names no subsystems; reactions are grouped by the subsystem or pathway that their identifiers have in BiGG, VMH, KEGG or MetaCyc, so a group may be only a fragment of its pathway.
Identifiers like kim:G3T16_05650 are KEGG genes, often of other species, which seem to stand in for this genome's matching genes.

1. N-Succinyl-LL-2,6-diaminoheptanedioate amidohydrolase, EC 3.5.1.18
   N-Succinyl-L-2,6-diaminopimelate + H2O <=> LL-2,6-Diaminopimelate + Succinate  (cytosol)
   Genes: kim:G3T16_05650 or haq:DU484_12625 or aur:HMPREF9243_0031 or asan:AWM72_02925 or emv:HQR01_14020 or ssp:SSP0224

2. DAPE, EC 5.1.1.7
   LL-2,6-Diaminopimelate <=> meso-2,6-Diaminopimelate  (cytosol)
   Genes: emv:HQR01_07505

3. DAP-decarboxylase, EC 4.1.1.20
   meso-2,6-Diaminopimelate + H+ => L-Lysine + CO2  (cytosol)
   Genes: emv:HQR01_10130 or emv:HQR01_01110

4. N6-(L-1,3-Dicarboxypropyl)-L-Lysine:Nad+ Oxidoreductase (L-Lysine-Forming), EC 1.5.1.7
   Saccharopine + H2O + NAD <=> NADH + 2-Oxoglutarate + L-Lysine + H+  (cytosol)
   Genes: dal:Dalk_3366 or emv:HQR01_11900 or msm:MSMEG_4632

5. 2-Aminoadipic Aminotransferase, EC 2.6.1.39
   L-2-Aminoadipate + 2-Oxoglutarate <=> 2-Oxoadipate + L-Glutamate  (cytosol)
   Genes: dml:Dmul_28110 or sti:Sthe_2225

6. N-Succinyl-L-2,6-Diaminoheptanedioate:2-Oxoglutarate Amino-Transferase, EC 2.6.1.17
   2-Oxoglutarate + N-Succinyl-L-2,6-diaminopimelate <=> L-Glutamate + N-Succinyl-L-2-amino-6-oxopimelate  (cytosol)
   Genes: emv:HQR01_06425

7. Succinyl-Coa:2,3,4,5-Tetrahydropyridine-2,6-Dicarboxylate N-Succinyltransferase, EC 2.3.1.117
   H2O + Succinyl-CoA + tetrahydrodipicolinate <=> N-Succinyl-L-2-amino-6-oxopimelate + CoA  (cytosol)
   Genes: emv:HQR01_03445

8. Ll-Dap Aminotransferase, EC 2.6.1.83
   2-Oxoglutarate + LL-2,6-Diaminopimelate => tetrahydrodipicolinate + H2O + L-Glutamate + H+  (cytosol)
   Genes: tfr:BR63_18295

9. Acetyl-CoA:L-2,3,4,5-tetrahydrodipicolinate N2-acetyltransferase, EC 2.3.1.89
   H2O + Acetyl-CoA + tetrahydrodipicolinate <=> L-2-Acetamido-6-oxopimelate + CoA  (cytosol)
   Genes: fsy:FsymDg_1057

10. (S)-2,3,4,5-tetrahydropyridine-2,6-dicarboxylate:NAD(P)+ oxidoreductase, EC 1.3.1.26
   NAD + tetrahydrodipicolinate <=> Dihydrodipicolinate + NADH + H+  (cytosol)
   Genes: emv:HQR01_14040

11. (S)-2,3,4,5-tetrahydropyridine-2,6-dicarboxylate:NAD(P)+ oxidoreductase, EC 1.3.1.26
   NADP + tetrahydrodipicolinate <=> NADPH + H+ + Dihydrodipicolinate  (cytosol)
   Genes: emv:HQR01_14040

12. Udp-N-Acetylmuramoyl-L-Alanyl-D-Glutamate:(L)-Meso-2,6-Diaminoheptanedioate Gamma-Ligase (Adp-Forming), EC 6.3.2.13
   ATP + meso-2,6-Diaminopimelate + UDP-N-acetylmuramoyl-L-alanyl-D-glutamate => UDP-N-acetylmuramoyl-L-alanyl-D-gamma-glutamyl-meso-2-6-diaminopimelate + ADP + Phosphate + H+  (cytosol)
   Genes: emv:HQR01_01430 or dvn:HQ394_11135

13. UDP-N-acetylmuramoyl-L-alanyl-D-glutamyl-meso-2,6-diaminopimeloyl-D-alanyl-D-alanine synthetase, EC 6.3.2.10, 6.3.2.15
   UDP-N-acetylmuramoyl-L-alanyl-D-gamma-glutamyl-meso-2-6-diaminopimelate + ATP + Ala-Ala <=> UDP-N-acetylmuramoyl-L-alanyl-D-glutamyl-6-carboxy-L-lysyl-D-alanyl- D-alanine + ADP + Phosphate + H+  (cytosol)
   Genes: hmo:HM1_1592 or halk:CUU95_12670 or net:Neut_0908 or emv:HQR01_01425